Pathway: Arginine and proline metabolism - Tunturiibacter psychrotolerans
KEGG pathway tpsc00330
Organism: Tunturiibacter psychrotolerans (Prokaryotes > Bacteria > Acidobacteriota > Tunturiibacter)
The steps and any description are KEGG's general ones. This genome's genes are matched to them by orthology.
Only part of this genome's gene assignments is listed here.
Class: Metabolism > Amino acid metabolism

[Reactions]
  N-Acetylputrescine => N4-Acetylaminobutanal. N-Acetylputrescine + H2O + Oxygen <=> N4-Acetylaminobutanal + Ammonia + Hydrogen peroxide (R04025, EC 1.4.3.4). Catalysed by monoamine oxidase: RBB77_18610.
  (S)-1-Pyrroline-5-carboxylate <=> L-Proline. L-Proline + NADP+ <=> (S)-1-Pyrroline-5-carboxylate + NADPH + H+ (R01251, EC 1.5.1.2). Catalysed by pyrroline-5-carboxylate reductase: proC (RBB77_09985).
  (S)-1-Pyrroline-5-carboxylate <=> L-Proline. L-Proline + NAD+ <=> (S)-1-Pyrroline-5-carboxylate + NADH + H+ (R01248, EC 1.5.1.2). Catalysed by pyrroline-5-carboxylate reductase: proC.
  L-Glutamate 5-semialdehyde => L-Glutamate. L-Glutamate 5-semialdehyde + NADP+ + H2O <=> L-Glutamate + NADPH + H+ (R13148, EC 1.2.1.88). Catalysed by 1-pyrroline-5-carboxylate dehydrogenase: pruA (RBB77_10785).
  Agmatine => N-Carbamoylputrescine. Agmatine + H2O <=> N-Carbamoylputrescine + Ammonia (R01416, EC 3.5.3.12). Catalysed by agmatine deiminase: RBB77_16830.
  L-Glutamate 5-semialdehyde => L-Glutamate. L-Glutamate 5-semialdehyde + NAD+ + H2O <=> L-Glutamate + NADH + H+ (R00245, EC 1.2.1.88). Catalysed by 1-pyrroline-5-carboxylate dehydrogenase: pruA.
  (S)-1-Pyrroline-5-carboxylate => L-Glutamate. (S)-1-Pyrroline-5-carboxylate + NAD+ + 2 H2O <=> L-Glutamate + NADH + H+ (R00707, EC 1.2.1.88). Catalysed by 1-pyrroline-5-carboxylate dehydrogenase: pruA.
  L-1-Pyrroline-3-hydroxy-5-carboxylate => Hydroxyproline. Hydroxyproline + NAD+ <=> L-1-Pyrroline-3-hydroxy-5-carboxylate + NADH + H+ (R03291, EC 1.5.1.2). Catalysed by pyrroline-5-carboxylate reductase: proC.
  L-1-Pyrroline-3-hydroxy-5-carboxylate => Hydroxyproline. Hydroxyproline + NADP+ <=> L-1-Pyrroline-3-hydroxy-5-carboxylate + NADPH + H+ (R03293, EC 1.5.1.2). Catalysed by pyrroline-5-carboxylate reductase: proC.
  L-4-Hydroxyglutamate semialdehyde => L-erythro-4-Hydroxyglutamate. L-erythro-4-Hydroxyglutamate + NADH + H+ <=> L-4-Hydroxyglutamate semialdehyde + NAD+ + H2O (R05051, EC 1.2.1.88). Catalysed by 1-pyrroline-5-carboxylate dehydrogenase: pruA.
  L-1-Pyrroline-3-hydroxy-5-carboxylate => L-erythro-4-Hydroxyglutamate. L-1-Pyrroline-3-hydroxy-5-carboxylate + NAD+ + 2 H2O <=> L-erythro-4-Hydroxyglutamate + NADH + H+ (R04444, EC 1.2.1.88). Catalysed by 1-pyrroline-5-carboxylate dehydrogenase: pruA.
  L-1-Pyrroline-3-hydroxy-5-carboxylate => L-erythro-4-Hydroxyglutamate. L-1-Pyrroline-3-hydroxy-5-carboxylate + NADP+ + 2 H2O <=> L-erythro-4-Hydroxyglutamate + NADPH + H+ (R04445, EC 1.2.1.88). Catalysed by 1-pyrroline-5-carboxylate dehydrogenase: pruA.
